Pathway: Glycerophospholipid metabolism - Scytonema sp. HK-05
KEGG pathway scyt00564
Organism: Scytonema sp. HK-05 (Prokaryotes > Bacteria > Cyanobacteriota > Scytonema)
Genes are placed on KEGG's reference pathway by orthology. The organism may not use every step.
Class: Metabolism > Lipid metabolism

Reactions
- Phosphatidate => CDP-diacylglycerol. CTP + Phosphatidate <=> Diphosphate + CDP-diacylglycerol (R01799, EC 2.7.7.41). Catalysed by phosphatidate cytidylyltransferase: SAMD_22820.
- 1,2-Diacyl-sn-glycerol => Phosphatidate. ATP + 1,2-Diacyl-sn-glycerol <=> ADP + Phosphatidate (R02240, EC 2.7.1.107). Catalysed by diacylglycerol kinase (ATP): SAMD_41400.
- sn-Glycero-3-phosphocholine => sn-Glycerol 3-phosphate + Choline. sn-Glycero-3-phosphocholine + H2O <=> Choline + sn-Glycerol 3-phosphate (R01030, EC 3.1.4.46). Catalysed by glycerophosphoryl diester phosphodiesterase: SAMD_64590.
- sn-Glycerol 3-phosphate <=> Glycerone phosphate. sn-Glycerol 3-phosphate + NAD+ <=> Glycerone phosphate + NADH + H+ (R00842, EC 1.1.1.94). Catalysed by glycerol-3-phosphate dehydrogenase (NAD(P)+): SAMD_28300.
- 1-Acyl-sn-glycerol 3-phosphate => Phosphatidate. Phosphatidate + CoA <=> 1-Acyl-sn-glycerol 3-phosphate + Acyl-CoA (R02241, EC 2.3.1.51). Catalysed by 1-acyl-sn-glycerol-3-phosphate acyltransferase: SAMD_15300.
- sn-Glycerol 3-phosphate <=> Glycerone phosphate. sn-Glycerol 3-phosphate + NADP+ <=> Glycerone phosphate + NADPH + H+ (R00844, EC 1.1.1.94). Catalysed by glycerol-3-phosphate dehydrogenase (NAD(P)+): SAMD_28300.
- sn-Glycerol 3-phosphate => 1-Acyl-sn-glycerol 3-phosphate. Acyl phosphate + sn-Glycerol 3-phosphate <=> 1-Acyl-sn-glycerol 3-phosphate + Orthophosphate (R12241, EC 2.3.1.275). Catalysed by acyl phosphate:glycerol-3-phosphate acyltransferase: SAMD_17570.
- sn-Glycero-3-phosphoethanolamine => Ethanolamine + sn-Glycerol 3-phosphate. sn-Glycero-3-phosphoethanolamine + H2O <=> Ethanolamine + sn-Glycerol 3-phosphate (R01470, EC 3.1.4.46). Catalysed by glycerophosphoryl diester phosphodiesterase: SAMD_64590.
- CDP-diacylglycerol => Phosphatidylglycerophosphate. CDP-diacylglycerol + sn-Glycerol 3-phosphate <=> CMP + Phosphatidylglycerophosphate (R01801, EC 2.7.8.5). Catalysed by CDP-diacylglycerol---glycerol-3-phosphate 3-phosphatidyltransferase: SAMD_29170.
- Phosphatidylglycerophosphate => Phosphatidylglycerol. Phosphatidylglycerophosphate + H2O <=> Phosphatidylglycerol + Orthophosphate (R02029, EC 3.1.3.27). Catalysed by phosphatidylglycerophosphatase: SAMD_11920.
- Phosphatidylglycerol => Cardiolipin. 2 Phosphatidylglycerol <=> Cardiolipin + Glycerol (R07390, EC 2.7.8.-). Catalysed by cardiolipin synthase A/B: SAMD_65310.
